Pathway: Arginine and proline metabolism - Thermoproteus uzoniensis
KEGG pathway tuz00330
Organism: Thermoproteus uzoniensis (Prokaryotes > Archaea > Thermoproteota > Thermoproteus)
Genes are placed on KEGG's reference pathway by orthology. The organism may not use every step.
Class: Metabolism > Amino acid metabolism

Polyamine biosynthesis, arginine => agmatine => putrescine => spermidine (module M00133, partly present)
(1) L-Arginine => Agmatine. Reaction R00566. No gene is listed for this step.
(2) Agmatine => Putrescine. Agmatine + H2O <=> Putrescine + Urea (R01157, EC 3.5.3.11). Catalysed by agmatinase: TUZN_1941.
(3) New starting compound: S-Adenosyl-L-methionine => S-Adenosylmethioninamine. S-Adenosyl-L-methionine + H+ <=> S-Adenosylmethioninamine + CO2 (R00178, EC 4.1.1.50). Catalysed by S-adenosylmethionine decarboxylase: TUZN_0738, TUZN_1998.
(4) S-Adenosylmethioninamine + Putrescine => Spermidine. S-Adenosylmethioninamine + Putrescine <=> 5'-Methylthioadenosine + Spermidine (R01920, EC 2.5.1.16). Catalysed by spermidine synthase: TUZN_0814.

Further reactions
(S)-1-Pyrroline-5-carboxylate <=> L-Proline. L-Proline + NADP+ <=> (S)-1-Pyrroline-5-carboxylate + NADPH + H+ (R01251, EC 1.5.1.2). Catalysed by pyrroline-5-carboxylate reductase: TUZN_1793.
(S)-1-Pyrroline-5-carboxylate <=> L-Proline. L-Proline + NAD+ <=> (S)-1-Pyrroline-5-carboxylate + NADH + H+ (R01248, EC 1.5.1.2). Catalysed by pyrroline-5-carboxylate reductase: TUZN_1793.
Creatinine <=> Creatine. Creatinine + H2O <=> Creatine (R01884, EC 3.5.2.10). Catalysed by creatinine amidohydrolase: TUZN_0674, TUZN_1887.
N-Methylhydantoin <=> N-Carbamoylsarcosine. ATP + N-Methylhydantoin + 2 H2O <=> ADP + Orthophosphate + N-Carbamoylsarcosine (R03187, EC 3.5.2.14). Catalysed by N-methylhydantoinase A: TUZN_2071; N-methylhydantoinase B: TUZN_2070.
L-1-Pyrroline-3-hydroxy-5-carboxylate => Hydroxyproline. Hydroxyproline + NAD+ <=> L-1-Pyrroline-3-hydroxy-5-carboxylate + NADH + H+ (R03291, EC 1.5.1.2). Catalysed by pyrroline-5-carboxylate reductase: TUZN_1793.
L-1-Pyrroline-3-hydroxy-5-carboxylate => Hydroxyproline. Hydroxyproline + NADP+ <=> L-1-Pyrroline-3-hydroxy-5-carboxylate + NADPH + H+ (R03293, EC 1.5.1.2). Catalysed by pyrroline-5-carboxylate reductase: TUZN_1793.
L-erythro-4-Hydroxyglutamate => (4R)-4-Hydroxy-2-oxoglutarate. L-erythro-4-Hydroxyglutamate + 2-Oxoglutarate <=> (4R)-4-Hydroxy-2-oxoglutarate + L-Glutamate (R05052, EC 2.6.1.1). Catalysed by aspartate aminotransferase: TUZN_0565, TUZN_1756.
D-Proline => 1-Pyrroline-2-carboxylate. D-Proline + Acceptor <=> 1-Pyrroline-2-carboxylate + Reduced acceptor (R09496, EC 1.5.99.13). Catalysed by D-proline dehydrogenase: TUZN_0089.
